Polyprenyl Metabolism in Roseomonas stagni DSM 19981
Subsystem of EMBL GEMs Roseomonas stagni DSM 19981, a genome-scale metabolic model of Roseomonas stagni DSM 19981. It holds 5 reactions and 2 genes.
The model file names no subsystems; reactions are grouped by the subsystem or pathway that their identifiers have in BiGG, VMH, KEGG or MetaCyc, so a group may be only a fragment of its pathway.

1. DCPDPS
   Farnesyl diphosphate + 7 Isopentenyl diphosphate -> 7 Diphosphate + (E,E,E,E,E,E,E,Z,Z) Decaprenyl diphosphate  (cytosol)

2. UDPDPS2
   Isopentenyl diphosphate + (E,E,E,E,E,E,E,Z,Z) Decaprenyl diphosphate -> Diphosphate + Undecaprenyl diphosphate  (cytosol)
   Genes: WP_092960822.1

3. Decaprenyl synthase, EC 2.5.1.91
   Farnesyl diphosphate + 7 Isopentenyl diphosphate -> 7 Diphosphate + All trans Decaprenyl diphosphate  (cytosol)

4. Undecaprenyl-diphosphate synthase
   Isopentenyl diphosphate + All trans Decaprenyl diphosphate -> Diphosphate + Undecaprenyl diphosphate  (cytosol)
   Genes: WP_092960822.1

5. 2C-methyl-D-erythritol 2,4 cyclodiphosphate dehydratase
   2-C-methyl-D-erythritol 2,4-cyclodiphosphate + H+ -> 1-hydroxy-2-methyl-2-(E)-butenyl 4-diphosphate + H2O  (cytosol)
   Genes: WP_092956545.1